7,8-dihydroneopterin triphosphate biosynthesis in Mucor plumbeus

Class: Cofactor biosynthesis. Proteins placed by automatic annotation (unreviewed entries).

Other members. Genes: INT46_006042 (A0A8H7RKB7)
